Lipid metabolism > fatty acid biosynthesis > plastidial fatty acid synthase (ptFAS) system > elongation of exogenous fatty acid chains
Cenchrus purpureus, MapMan bin assignment (PLAZA 5.0)

Identifier: 5.1.4.6
Parent bin: Lipid metabolism > fatty acid biosynthesis > plastidial fatty acid synthase (ptFAS) system
Child terms with annotated genes: Lipid metabolism > fatty acid biosynthesis > plastidial fatty acid synthase (ptFAS) system > elongation of exogenous fatty acid chains > medium-chain acyl-ACP synthetase (7)

Lipid metabolism > fatty acid biosynthesis > plastidial fatty acid synthase (ptFAS) system > elongation of exogenous fatty acid chains > medium-chain acyl-ACP synthetase (7):
GWHGAORA065481 GWHGAORA000366 GWHGAORA000508 GWHGAORA000519 GWHGAORA000358 GWHGAORA050267 GWHGAORA020548
